16bestgem Desmarestia herbacea MALE: L-lysine biosynthesis VI
Organism: Desmarestia herbacea
7 reactions and 19 genes.

1. L-Aspartate-4-semialdehyde:NADP+ oxidoreductase (phosphorylating) (ASPARTATE-SEMIALDEHYDE-DEHYDROGENASE-RXN)
   L-aspartate 4-semialdehyde + phosphate + NADP+ <-> L-aspartyl-4-phosphate + NADPH + H+  (cytosol)
   Genes: D_herbacea_M_contig28_7607_1

2. ATP:L-aspartate 4-phosphotransferase (ASPARTATEKIN-RXN)
   L-aspartate + ATP -> L-aspartyl-4-phosphate + ADP  (cytosol)
   Genes: (D_herbacea_M_contig65_13724_1) or (D_herbacea_M_contig439_10879_1) or (D_herbacea_M_contig284_7754_1) or (D_herbacea_M_contig16_3351_1 and D_herbacea_M_contig2_4880_1)

3. LL-2,6-Diaminoheptanedioate 2-epimerase (DIAMINOPIMEPIM-RXN)
   L,L-diaminopimelate <-> meso-diaminopimelate  (cytosol)
   Genes: D_herbacea_M_contig182_4311_1

4. meso-2,6-Diaminoheptanedioate carboxy-lyase (DIAMINOPIMDECARB-RXN)
   meso-diaminopimelate + H+ -> L-lysine + CO2  (cytosol)
   Genes: (D_herbacea_M_contig24_6432_1) or (D_herbacea_M_contig54_12532_1) or (D_herbacea_M_contig2_5047_1 and D_herbacea_M_contig24_6432_1) or (D_herbacea_M_contig254_6817_1 and D_herbacea_M_contig254_6819_1 and D_herbacea_M_contig254_6816_1 and D_herbacea_M_contig254_6818_1)

5. L-Aspartate-4-semialdehyde hydro-lyase (adding pyruvate and (DIHYDRODIPICSYN-RXN)
   pyruvate + L-aspartate 4-semialdehyde -> (2S,4S)-4-hydroxy-2,3,4,5-tetrahydrodipicolinate + H2O + H+  (cytosol)
   Genes: (D_herbacea_M_contig495_11708_1) or (D_herbacea_M_contig14_2440_1) or (D_herbacea_M_contig47_11361_1)

6. RXN-14014
   (2S,4S)-4-hydroxy-2,3,4,5-tetrahydrodipicolinate + NAD(P)H + H+ -> (S)-2,3,4,5-tetrahydrodipicolinate + NAD(P)+ + H2O  (cytosol)
   Genes: D_herbacea_M_contig13_1931_1

7. LL-2,6-diaminoheptanedioate:2-oxoglutarate aminotransferase (RXN-7737)
   L,L-diaminopimelate + 2-oxoglutarate <-> (S)-2,3,4,5-tetrahydrodipicolinate + L-glutamate + H2O + H+  (cytosol)
   Genes: D_herbacea_M_contig392_9999_1